L-lysine biosynthesis via DAP pathway in Streptosporangium minutum

Class: Amino-acid biosynthesis. Proteins placed by automatic annotation (unreviewed entries).

Sub-pathway: (S)-tetrahydrodipicolinate from L-aspartate
Step 1 of 4: aspartate kinase (EC 2.7.2.4). Genes: CA984_42670 (A0A243QEP3)
  L-aspartate + ATP = 4-phospho-L-aspartate + ADP [RHEA:23776]
Step 3 of 4: 4-hydroxy-tetrahydrodipicolinate synthase (EC 4.3.3.7). Genes: dapA (CA984_04640, A0A243RV37), dapA (CA984_11585, A0A2C9ZNP4)
  L-aspartate 4-semialdehyde + pyruvate = (2S,4S)-4-hydroxy-2,3,4,5-tetrahydrodipicolinate + H2O + H(+) [RHEA:34171]
Step 4 of 4: 4-hydroxy-tetrahydrodipicolinate reductase (EC 1.17.1.8). Genes: dapB (CA984_32000, A0A243RB78)
  (S)-2,3,4,5-tetrahydrodipicolinate + NADP(+) + H2O = (2S,4S)-4-hydroxy-2,3,4,5-tetrahydrodipicolinate + NADPH + H(+) [RHEA:35331]
  (S)-2,3,4,5-tetrahydrodipicolinate + NAD(+) + H2O = (2S,4S)-4-hydroxy-2,3,4,5-tetrahydrodipicolinate + NADH + H(+) [RHEA:35323]

Sub-pathway: LL-2,6-diaminopimelate from (S)-tetrahydrodipicolinate (succinylase route)
Step 1 of 3: 2,3,4,5-tetrahydropyridine-2,6-dicarboxylate N-succinyltransferase (EC 2.3.1.117). Genes: dapD (CA984_01245, A0A243RXG6)
  (S)-2,3,4,5-tetrahydrodipicolinate + succinyl-CoA + H2O = (S)-2-succinylamino-6-oxoheptanedioate + CoA [RHEA:17325]

Sub-pathway: DL-2,6-diaminopimelate from LL-2,6-diaminopimelate
Step 1 of 1: diaminopimelate epimerase (EC 5.1.1.7). Genes: dapF (CA984_14125, A0A243RQU7)
  (2S,6S)-2,6-diaminopimelate = meso-2,6-diaminopimelate [RHEA:15393]

Sub-pathway: L-lysine from DL-2,6-diaminopimelate
Step 1 of 1: diaminopimelate decarboxylase (EC 4.1.1.20). Genes: lysA (CA984_31770, A0A243RDD4), lysA (CA984_09075, A0A243RS69)
  meso-2,6-diaminopimelate + H(+) = L-lysine + CO2 [RHEA:15101]
